# alpha-Linolenic acid metabolism - Tritonibacter scottomollicae
KEGG pathway tsco00592
Organism: Tritonibacter scottomollicae (Prokaryotes > Bacteria > Alphaproteobacteria > Tritonibacter)
Genes are placed on KEGG's reference pathway by orthology. The organism may not use every step.
Class: Metabolism > Lipid metabolism

## Reactions
3-Oxo-OPC8-CoA => OPC6-CoA. OPC6-CoA + Acetyl-CoA <=> CoA + 3-Oxo-OPC8-CoA (R07891, EC 2.3.1.16). Catalysed by acetyl-CoA acyltransferase: R1T40_19800.
3-Oxo-OPC6-CoA => OPC4-CoA. OPC4-CoA + Acetyl-CoA <=> CoA + 3-Oxo-OPC6-CoA (R07895, EC 2.3.1.16). Catalysed by acetyl-CoA acyltransferase: R1T40_19800.
3-Oxo-OPC4-CoA => (+)-7-Isojasmonic acid CoA. (+)-7-Isojasmonic acid CoA + Acetyl-CoA <=> CoA + 3-Oxo-OPC4-CoA (R07899, EC 2.3.1.16). Catalysed by acetyl-CoA acyltransferase: R1T40_19800.
